Carbon metabolism in Brettanomyces bruxellensis
Subsystem of Dekkera_bruxellensis (Yeast-Species-GEMs, originalModels), a genome-scale metabolic model of Brettanomyces bruxellensis. It holds 88 reactions and 97 genes.

1. acetyl-CoA synthetase (r_0113), EC 6.2.1.1
   acetate + ATP + CoA → acetyl-CoA + AMP + diphosphate  (mitochondrion)
   Genes: ACS1

2. acetyl-CoA C-acetyltransferase (r_0104), EC 2.3.1.9
   2 acetyl-CoA ⇌ acetoacetyl-CoA + CoA  (mitochondrion)
   Genes: ERG10

3. citrate synthase (r_0300), EC 2.3.3.1
   acetyl-CoA + H2O + oxaloacetate → citrate + CoA + H+  (mitochondrion)
   Genes: CIT1

4. citrate to cis-aconitate(3-) (r_0302), EC 4.2.1.3
   citrate ⇌ cis-aconitate + H2O  (mitochondrion)
   Genes: ACO1

5. cis-aconitate(3-) to isocitrate (r_0280), EC 4.2.1.3
   cis-aconitate + H2O ⇌ isocitrate  (mitochondrion)
   Genes: ACO1

6. isocitrate dehydrogenase (NAD+) (r_0658), EC 1.1.1.41
   isocitrate + NAD → 2-oxoglutarate + CO2 + NADH  (mitochondrion)
   Genes: IDH1 and IDH2

7. L-alanine transaminase (r_0674), EC 2.6.1.2
   2-oxoglutarate + L-alanine ⇌ L-glutamate + pyruvate  (mitochondrion)
   Genes: ALT1

8. aspartate transaminase (r_0217), EC 2.6.1.1
   L-glutamate + oxaloacetate → 2-oxoglutarate + L-aspartate  (mitochondrion)
   Genes: AAT1

9. L-erythro-4-hydroxyglutamate:2-oxoglutarate aminotransferase (r_0682), EC 2.6.1.1
   2-oxoglutarate + erythro-4-hydroxy-L-glutamic acid → 4-hydroxy-2-oxoglutarate + L-glutamate  (mitochondrion)
   Genes: AAT1

10. oxoglutarate dehydrogenase (lipoamide) (r_0832), EC 1.2.4.2, 1.8.1.4, 2.3.1.61
   2-oxoglutarate + H+ + lipoamide → CO2 + S(8)-succinyldihydrolipoamide  (mitochondrion)
   Genes: KGD2 and LPD1 and KGD1

11. oxoglutarate dehydrogenase (dihydrolipoamide S-succinyltransferase) (r_0831), EC 1.2.4.2, 1.8.1.4, 2.3.1.61
   CoA + S(8)-succinyldihydrolipoamide → dihydrolipoamide + succinyl-CoA  (mitochondrion)
   Genes: KGD2 and LPD1 and KGD1

12. glycine-cleavage complex (lipoamide) (r_0505), EC 1.2.4.2, 1.4.4.2, 1.8.1.4, 2.1.2.10, 2.3.1.61
   dihydrolipoamide + NAD → H+ + lipoamide + NADH  (mitochondrion)
   Genes: KGD2 and LPD1 and KGD1

13. succinate-CoA ligase (ADP-forming) (r_1022), EC 6.2.1.5
   ADP + phosphate + succinyl-CoA → ATP + CoA + succinate  (mitochondrion)
   Genes: LSC2 and LSC1

14. succinate dehydrogenase (ubiquinone-6) (r_1021), EC 1.3.5.1
   succinate + ubiquinone-6 ⇌ fumarate + ubiquinol-6  (mitochondrion)
   Genes: (SDH4 and YJL045W and SDH3 and SDH2) or (SDH4 and SDH3 and SDH1 and SDH2) or (SHH4 and YJL045W and SDH3 and SDH2)

15. fumarase (r_0451), EC 4.2.1.2
   fumarate + H2O ⇌ (S)-malate  (mitochondrion)
   Genes: FUM1

16. malate dehydrogenase (r_0713), EC 1.1.1.37
   (S)-malate + NAD ⇌ H+ + NADH + oxaloacetate  (mitochondrion)
   Genes: MDH1

17. malic enzyme (NAD) (r_0718), EC 1.1.1.38
   (S)-malate + NAD → CO2 + NADH + pyruvate  (mitochondrion)
   Genes: MAE1

18. pyruvate dehydrogenase (r_0961), EC 1.2.4.1, 1.8.1.4, 2.3.1.12
   CoA + NAD + pyruvate → acetyl-CoA + CO2 + NADH  (mitochondrion)
   Genes: PDB1 and PDA1 and LPD1 and PDX1 and LAT1

19. malic enzyme (NADP) (r_0719), EC 1.1.1.38
   (S)-malate + NADP(+) → CO2 + NADPH + pyruvate  (mitochondrion)
   Genes: MAE1

20. isocitrate dehydrogenase (r_2131), EC 1.1.1.42
   isocitrate + NADP(+) → 2-oxoglutarate + CO2 + NADPH  (mitochondrion)
   Genes: IDP1

21. acetyl-CoA synthetase nuclear (r_0114), EC 6.2.1.1
   acetate + ATP + CoA → acetyl-CoA + AMP + diphosphate  (nucleus)
   Genes: ACS2

22. aldehyde dehydrogenase (2-methylbutanol, NAD) (r_0166), EC 1.1.1.-, 1.1.1.1, 1.1.1.284
   2-methylbutanal + H+ + NADH → 2-methylbutanol + NAD  (cytoplasm)
   Genes: ADH5 or SFA1 or ADH1

23. aldehyde dehydrogenase (2-phenylethanol, NAD) (r_0169), EC 1.1.1.-, 1.1.1.1, 1.1.1.284
   H+ + NADH + phenylacetaldehyde → 2-phenylethanol + NAD  (cytoplasm)
   Genes: ADH5 or SFA1 or ADH1

24. aldehyde dehydrogenase (isoamyl alcohol, NAD) (r_0179), EC 1.1.1.-, 1.1.1.1, 1.1.1.284
   3-methylbutanal + H+ + NADH → isoamylol + NAD  (cytoplasm)
   Genes: ADH5 or SFA1 or ADH1

25. aldehyde dehydrogenase (isobutyl alcohol, NAD) (r_0182), EC 1.1.1.-, 1.1.1.1, 1.1.1.284
   H+ + isobutyraldehyde + NADH → isobutanol + NAD  (cytoplasm)
   Genes: ADH5 or SFA1 or ADH1

26. aldehyde dehydrogenase (tryptophol, NAD) (r_0186), EC 1.1.1.-, 1.1.1.1, 1.1.1.284
   H+ + indol-3-ylacetaldehyde + NADH → NAD + tryptophol  (cytoplasm)
   Genes: ADH5 or SFA1 or ADH1

27. citrate to cis-aconitate(3-), cytoplasmic (r_0303), EC 4.2.1.3
   citrate ⇌ cis-aconitate + H2O  (cytoplasm)
   Genes: ACO1

28. cis-aconitate(3-) to isocitrate (r_2305), EC 4.2.1.3
   cis-aconitate + H2O ⇌ isocitrate  (cytoplasm)
   Genes: ACO1

29. isocitrate dehydrogenase (NADP) (r_0659), EC 1.1.1.42
   isocitrate + NADP(+) ⇌ 2-oxoglutarate + CO2 + NADPH  (cytoplasm)
   Genes: IDP2

30. aspartate transaminase (r_0216), EC 2.6.1.1
   2-oxoglutarate + L-aspartate ⇌ L-glutamate + oxaloacetate  (cytoplasm)
   Genes: AAT2 or AAT1

31. phosphoserine transaminase (r_0918), EC 2.6.1.52
   3-phospho-hydroxypyruvate + L-glutamate → 2-oxoglutarate + 3-phospho-serine  (cytoplasm)
   Genes: SER1

32. L-erythro-4-hydroxyglutamate:2-oxoglutarate aminotransferase (r_0681), EC 2.6.1.1
   2-oxoglutarate + erythro-4-hydroxy-L-glutamic acid → 4-hydroxy-2-oxoglutarate + L-glutamate  (cytoplasm)
   Genes: AAT2

33. phosphoserine phosphatase (L-serine) (r_0917), EC 3.1.3.3
   3-phospho-serine + H2O → L-serine + phosphate  (cytoplasm)
   Genes: SER2

34. glycine hydroxymethyltransferase (r_0502), EC 2.1.2.1
   L-serine + THF ⇌ 5,10-methylenetetrahydrofolate + H2O + L-glycine  (cytoplasm)
   Genes: SHM2

35. 5,10-methylenetetrahydrofolate reductase (NADPH) (r_0080), EC 1.5.1.20
   5,10-methylenetetrahydrofolate + 2 H+ + NADPH → 5-methyltetrahydrofolate + NADP(+)  (cytoplasm)
   Genes: MET13 or MET12

36. glucose 6-phosphate dehydrogenase (r_0466), EC 1.1.1.49
   D-glucose 6-phosphate + NADP(+) → 6-O-phosphono-D-glucono-1,5-lactone + H+ + NADPH  (cytoplasm)
   Genes: ZWF1

37. 6-phosphogluconolactonase (r_0091), EC 3.1.1.31
   6-O-phosphono-D-glucono-1,5-lactone + H2O → 6-phospho-D-gluconate + H+  (cytoplasm)
   Genes: SOL4 or SOL3

38. phosphogluconate dehydrogenase (r_0889), EC 1.1.1.44
   6-phospho-D-gluconate + NADP(+) → CO2 + D-ribulose 5-phosphate + NADPH  (cytoplasm)
   Genes: GND2 or GND1

39. ribose-5-phosphate isomerase (r_0982), EC 5.3.1.6
   D-ribulose 5-phosphate ⇌ ribose-5-phosphate  (cytoplasm)
   Genes: RKI1

40. phosphoribosylpyrophosphate synthetase (r_0916), EC 2.7.6.1
   ATP + ribose-5-phosphate → AMP + H+ + PRPP  (cytoplasm)
   Genes: (PRS1 and PRS2) or (PRS1 and PRS3) or (PRS1 and PRS4) or (PRS2 and PRS5) or (PRS4 and PRS5)

41. transketolase 1 (r_1049), EC 2.2.1.1
   D-xylulose 5-phosphate + ribose-5-phosphate ⇌ glyceraldehyde 3-phosphate + sedoheptulose 7-phosphate  (cytoplasm)
   Genes: TKL2 or TKL1

42. fructose-bisphosphate aldolase (r_0450), EC 4.1.2.13
   D-fructose 1,6-bisphosphate ⇌ dihydroxyacetone phosphate + glyceraldehyde 3-phosphate  (cytoplasm)
   Genes: FBA1

43. D-fructose 1-phosphate D-glyceraldehyde-3-phosphate-lyase (r_0322), EC 4.1.2.13
   D-fructose 1-phosphate ⇌ D-glyceraldehyde + dihydroxyacetone phosphate  (cytoplasm)
   Genes: FBA1

44. sedoheptulose 1,7-bisphosphate D-glyceraldehyde-3-phosphate-lyase (r_0990), EC 4.1.2.13
   sedoheptulose 1,7-bisphosphate ⇌ D-erythrose 4-phosphate + dihydroxyacetone phosphate  (cytoplasm)
   Genes: FBA1

45. transaldolase (r_1048), EC 2.2.1.2
   glyceraldehyde 3-phosphate + sedoheptulose 7-phosphate ⇌ D-erythrose 4-phosphate + D-fructose 6-phosphate  (cytoplasm)
   Genes: NQM1 or TAL1

46. transketolase 2 (r_1050), EC 2.2.1.1
   D-erythrose 4-phosphate + D-xylulose 5-phosphate ⇌ D-fructose 6-phosphate + glyceraldehyde 3-phosphate  (cytoplasm)
   Genes: TKL2 or TKL1

47. glucose-6-phosphate isomerase (r_0467), EC 5.3.1.9
   D-glucose 6-phosphate ⇌ D-fructose 6-phosphate  (cytoplasm)
   Genes: PGI1

48. phosphofructokinase (r_0886), EC 2.7.1.11
   ATP + D-fructose 6-phosphate → ADP + D-fructose 1,6-bisphosphate + H+  (cytoplasm)
   Genes: PFK2 or (PFK1 and PFK2)

49. fructose-bisphosphatase (r_0449), EC 3.1.3.11
   D-fructose 1,6-bisphosphate + H2O → D-fructose 6-phosphate + phosphate  (cytoplasm)
   Genes: FBP1

50. glyceraldehyde-3-phosphate dehydrogenase (r_0486), EC 1.2.1.12
   glyceraldehyde 3-phosphate + NAD + phosphate ⇌ 1,3-bisphospho-D-glycerate + H+ + NADH  (cytoplasm)
   Genes: TDH3 or TDH1 or TDH2

51. diphosphoglyceromutase (r_0356), EC 5.4.2.11
   1,3-bisphospho-D-glycerate ⇌ 2,3-bisphospho-D-glyceric acid + H+  (cytoplasm)
   Genes: GPM1

52. phosphoglycerate kinase (r_0892), EC 2.7.2.3
   1,3-bisphospho-D-glycerate + ADP ⇌ 3-phosphonato-D-glycerate(3-) + ATP  (cytoplasm)
   Genes: PGK1

53. phosphoglycerate dehydrogenase (r_0891), EC 1.1.1.399, 1.1.1.95
   3-phosphonato-D-glycerate(3-) + NAD → 3-phospho-hydroxypyruvate + H+ + NADH  (cytoplasm)
   Genes: SER3 or SER33

54. phosphoglycerate mutase (r_0893), EC 5.4.2.11
   3-phosphonato-D-glycerate(3-) ⇌ 2-phospho-D-glyceric acid  (cytoplasm)
   Genes: YOR283W or GPM1

55. enolase (r_0366), EC 4.2.1.11
   2-phospho-D-glyceric acid ⇌ H2O + phosphoenolpyruvate  (cytoplasm)
   Genes: ERR2 or ENO1 or ENO2 or ERR3 or ERR1

56. pyruvate kinase (r_0962), EC 2.7.1.40
   ADP + H+ + phosphoenolpyruvate → ATP + pyruvate  (cytoplasm)
   Genes: CDC19 or PYK2

57. pyruvate carboxylase (r_0958), EC 6.4.1.1
   ATP + bicarbonate + pyruvate → ADP + H+ + oxaloacetate + phosphate  (cytoplasm)
   Genes: PYC2 or PYC1

58. phosphoenolpyruvate carboxykinase (r_0884), EC 4.1.1.49
   ATP + oxaloacetate → ADP + CO2 + phosphoenolpyruvate  (cytoplasm)
   Genes: PCK1

59. triose-phosphate isomerase (r_1054), EC 5.3.1.1
   dihydroxyacetone phosphate ⇌ glyceraldehyde 3-phosphate  (cytoplasm)
   Genes: TPI1

60. phosphofructokinase (s7p) (r_0887), EC 2.7.1.11
   ATP + sedoheptulose 7-phosphate → ADP + H+ + sedoheptulose 1,7-bisphosphate  (cytoplasm)
   Genes: PFK2 or (PFK1 and PFK2)

61. sedoheptulose bisphosphatase (r_2126), EC 3.1.3.37
   sedoheptulose 1,7-bisphosphate → phosphate + sedoheptulose 7-phosphate  (cytoplasm)
   Genes: SHB17

62. ribulose 5-phosphate 3-epimerase (r_0984), EC 5.1.3.1
   D-ribulose 5-phosphate ⇌ D-xylulose 5-phosphate  (cytoplasm)
   Genes: RPE1

63. isocitrate lyase (r_0662), EC 4.1.3.1, 4.1.3.30
   isocitrate → glyoxylate + succinate  (cytoplasm)
   Genes: ICL1

64. alanine glyoxylate aminotransferase (r_0156), EC 2.6.1.44
   glyoxylate + L-alanine → L-glycine + pyruvate  (cytoplasm)
   Genes: AGX1

65. malate synthase (r_0716), EC 2.3.3.9
   acetyl-CoA + glyoxylate + H2O → (S)-malate + CoA + H+  (cytoplasm)
   Genes: DAL7 or MLS1

66. fumarase, cytoplasmic (r_0452), EC 4.2.1.2
   fumarate + H2O ⇌ (S)-malate  (cytoplasm)
   Genes: FUM1

67. cysteine synthase (r_0312), EC 2.5.1.47, 2.5.1.49
   hydrogen sulfide + O-acetyl-L-serine → acetate + H+ + L-cysteine  (cytoplasm)
   Genes: MET17

68. acetyl-CoA synthetase (r_0112), EC 6.2.1.1
   acetate + ATP + CoA → acetyl-CoA + AMP + diphosphate  (cytoplasm)
   Genes: ACS1 or ACS2

69. acetyl-CoA C-acetyltransferase (r_0103), EC 2.3.1.9
   2 acetyl-CoA ⇌ acetoacetyl-CoA + CoA  (cytoplasm)
   Genes: ERG10

70. dihydroxyacetone kinase (r_0354), EC 2.7.1.28, 2.7.1.29
   ATP + glycerone → ADP + dihydroxyacetone phosphate + H+  (cytoplasm)
   Genes: DAK2 or DAK1

71. glycine hydroxymethyltransferase (r_0503), EC 2.1.2.1
   L-serine + THF ⇌ 5,10-methylenetetrahydrofolate + H2O + L-glycine  (mitochondrion)
   Genes: SHM1

72. hexokinase (D-fructose:ATP) (r_0533), EC 2.7.1.1
   ATP + D-fructose → ADP + D-fructose 6-phosphate + H+  (cytoplasm)
   Genes: YLR446W or HXK1 or HXK2

73. hexokinase (D-glucose:ATP) (r_0534), EC 2.7.1.1, 2.7.1.2
   ATP + D-glucose → ADP + D-glucose 6-phosphate + H+  (cytoplasm)
   Genes: YLR446W or GLK1 or HXK1 or HXK2

74. hexokinase (D-mannose:ATP) (r_0535), EC 2.7.1.1
   ATP + D-mannose → ADP + D-mannose 6-phosphate + H+  (cytoplasm)
   Genes: YLR446W or HXK1 or HXK2

75. isocitrate dehydrogenase (NADP+), peroxisomal (r_0661), EC 1.1.1.42
   isocitrate + NADP(+) → 2-oxoglutarate + CO2 + NADPH  (peroxisome)
   Genes: IDP3

76. aspartate transaminase (r_0218), EC 2.6.1.1
   2-oxoglutarate + L-aspartate ⇌ L-glutamate + oxaloacetate  (peroxisome)
   Genes: AAT2

77. tyrosine transaminase (r_1065), EC 2.6.1.1
   3-(4-hydroxyphenyl)pyruvate + L-glutamate → 2-oxoglutarate + L-tyrosine  (peroxisome)
   Genes: AAT2

78. L-erythro-4-hydroxyglutamate:2-oxoglutarate aminotransferase (r_0683), EC 2.6.1.1
   2-oxoglutarate + erythro-4-hydroxy-L-glutamic acid → 4-hydroxy-2-oxoglutarate + L-glutamate  (peroxisome)
   Genes: AAT2

79. citrate synthase, peroxisomal (r_0301), EC 2.3.3.16
   acetyl-CoA + H2O + oxaloacetate → citrate + CoA + H+  (peroxisome)
   Genes: CIT2

80. malate dehydrogenase, peroxisomal (r_0715), EC 1.1.1.37
   (S)-malate + NAD ⇌ H+ + NADH + oxaloacetate  (peroxisome)
   Genes: MDH3

81. itaconate-CoA ligase (ADP-forming) (r_0668), EC 6.2.1.5
   ATP + CoA + itaconate ⇌ ADP + itaconyl-CoA + phosphate  (mitochondrion)
   Genes: LSC2 and LSC1

82. L-threonine deaminase (r_0693), EC 4.3.1.19
   L-threonine → 2-oxobutanoate + ammonium  (mitochondrion)
   Genes: ILV1

83. malate synthase (r_0717), EC 2.3.3.9
   acetyl-CoA + glyoxylate + H2O → (S)-malate + CoA + H+  (peroxisome)
   Genes: MLS1

84. O-acetylhomoserine (thiol)-lyase (r_0812), EC 2.5.1.47, 2.5.1.49
   methanethiol + O-acetyl-L-homoserine → acetate + H+ + L-methionine  (cytoplasm)
   Genes: MET17

85. O-acetylhomoserine (thiol)-lyase (r_0813), EC 2.5.1.47, 2.5.1.49
   hydrogen sulfide + O-acetyl-L-homoserine → acetate + H+ + L-homocysteine  (cytoplasm)
   Genes: MET17

86. formaldehyde dehydrogenase (r_0443), EC 1.1.1.-, 1.1.1.1, 1.1.1.284
   formaldehyde + glutathione + NAD → H+ + NADH + S-formylglutathione  (cytoplasm)
   Genes: SFA1

87. S-formylglutathione hydralase (r_0987), EC 3.1.2.12
   H2O + S-formylglutathione ⇌ formate + glutathione + H+  (cytoplasm)
   Genes: YJL068C

88. formate dehydrogenase (r_0445), EC 1.2.1.2
   formate + NAD → CO2 + NADH  (cytoplasm)
   Genes: FDH1